UDP-alpha-D-glucuronate biosynthesis in Gemmata massiliana

Class: Nucleotide-sugar biosynthesis. Proteins placed by automatic annotation (unreviewed entries).

Sub-pathway: UDP-alpha-D-glucuronate from UDP-alpha-D-glucose
Step 1 of 1: UDP-glucose 6-dehydrogenase (EC 1.1.1.22). Genes: SOIL9_49810 (A0A6P2CUZ1), SOIL9_09510 (A0A6P2D7R9)
  UDP-alpha-D-glucose + 2 NAD(+) + H2O = UDP-alpha-D-glucuronate + 2 NADH + 3 H(+) [RHEA:23596]
